C5-Branched dibasic acid metabolism - Rhodanobacter thiooxydans
KEGG pathway rth00660
Organism: Rhodanobacter thiooxydans (Prokaryotes > Bacteria > other Gammaproteobacteria > Rhodanobacter)
Projected from a reference pathway through KEGG orthologs, so not all of it need apply to this organism.
Class: Metabolism > Carbohydrate metabolism

Isoleucine biosynthesis, pyruvate => 2-oxobutanoate (module M00535, partly present):
1. Pyruvate => (R)-2-Methylmalate. Reaction R07399. No gene is listed for this step.
2. (R)-2-Methylmalate <=> 2-Methylmaleate. (R)-2-Methylmalate <=> 2-Methylmaleate + H2O (R03896, EC 4.2.1.35). Catalysed by 3-isopropylmalate/(R)-2-methylmalate dehydratase large subunit: leuC (LRK53_03110), leuC (LRK53_16375); 3-isopropylmalate/(R)-2-methylmalate dehydratase small subunit: leuD (LRK53_03105), leuD (LRK53_16370).
3. 2-Methylmaleate <=> D-erythro-3-Methylmalate. 2-Methylmaleate + H2O <=> D-erythro-3-Methylmalate (R03898, EC 4.2.1.35). Catalysed by 3-isopropylmalate/(R)-2-methylmalate dehydratase large subunit: leuC; 3-isopropylmalate/(R)-2-methylmalate dehydratase small subunit: leuD.
4. D-erythro-3-Methylmalate <=> 2-Oxobutanoate. 2-Oxobutanoate + CO2 + NADH + H+ <=> D-erythro-3-Methylmalate + NAD+ (R00994, EC 1.1.1.85). Catalysed by 3-isopropylmalate dehydrogenase: leuB (LRK53_03100).

Further reactions:
  Pyruvate => (S)-2-Acetolactate. (S)-2-Acetolactate + CO2 <=> 2 Pyruvate (R00226, EC 2.2.1.6). Catalysed by acetolactate synthase I/II/III large subunit: ilvB (LRK53_03085), LRK53_11830; acetolactate synthase I/III small subunit: ilvN (LRK53_03080).
  Itaconate <=> Itaconyl-CoA. ATP + Itaconate + CoA <=> ADP + Orthophosphate + Itaconyl-CoA (R02404, EC 6.2.1.5). Catalysed by succinyl-CoA synthetase alpha subunit: sucD (LRK53_05030); succinyl-CoA synthetase beta subunit: sucC (LRK53_05025).
